CMP-3-deoxy-D-manno-octulosonate biosynthesis in Amphritea atlantica

Class: Nucleotide-sugar biosynthesis. Proteins placed by automatic annotation (unreviewed entries).

Sub-pathway: CMP-3-deoxy-D-manno-octulosonate from 3-deoxy-D-manno-octulosonate and CTP
Step 1 of 1: 3-deoxy-manno-octulosonate cytidylyltransferase (EC 2.7.7.38). Genes: kdsB (SAMN03080615_02397, A0A1H9I358)
  3-deoxy-alpha-D-manno-oct-2-ulosonate + CTP = CMP-3-deoxy-beta-D-manno-octulosonate + diphosphate [RHEA:23448]
